MapMan bin: RNA biosynthesis > organelle machinery > RNA polymerase activities > plastid-encoded RNA polymerase (PEP) complex > essential co-factor components > component PAP7/TAC14
Species: Lactuca sativa
Database: MapMan bin assignment (PLAZA 5.0)
Identifier: 15.6.1.2.2.7
Parent bin: RNA biosynthesis > organelle machinery > RNA polymerase activities > plastid-encoded RNA polymerase (PEP) complex > essential co-factor components

Genes assigned to this bin (1):
- Lsat_1_v5_gn_7_27441
